L-homocysteine biosynthesis in Eremothecium cymbalariae DBVPG#7215

Class: Amino-acid biosynthesis. Proteins placed by automatic annotation (unreviewed entries).

Sub-pathway: L-homocysteine from S-adenosyl-L-homocysteine
Step 1 of 1: adenosylhomocysteinase (EC 3.13.2.1). Genes: Ecym_2575 (G8JQF8)
  S-adenosyl-L-homocysteine + H2O = L-homocysteine + adenosine [RHEA:21708]
